TCA cycle, glyoxylate bypass in Hyphococcus flavus MCCC 1K03223

Genome GCF_028748065.1 (Alphaproteobacteria); 2 of 2 orthologous groups present.

- AceA, Isocitrate lyase (COG2224; EC 4.1.3.1): PUV54_RS05285 (WP_274494541.1, 526 aa)
- AceB, Malate synthase (COG2225; EC 2.3.3.9): PUV54_RS00875 (WP_274493626.1, 720 aa)
